Regulon: Medtr1g053960 targets
Species: Medicago truncatula
Database: PlantRegMap
Method: promoter motif matches that lie in conserved elements or pass the FunTFBS conservation filter

Targets with a functional binding site (FunTFBS) (69):
Medtr0002s0030, Medtr0003s0490, Medtr1g014530, Medtr1g019230, Medtr1g057560, Medtr1g059580, Medtr1g061780, Medtr1g063260, Medtr2g014240, Medtr2g016230, Medtr2g025020, Medtr2g033640, Medtr2g047010, Medtr2g076680, Medtr2g084565, Medtr2g095060, Medtr2g098425, Medtr2g098430, Medtr2g437470, Medtr2g450310, Medtr2g461730, Medtr3g010620, Medtr3g010785, Medtr3g031030, Medtr3g068175,
Medtr3g069440, Medtr3g080470, Medtr3g108805, Medtr3g111540, Medtr3g435370, Medtr4g032845, Medtr4g081710, Medtr4g094110, Medtr4g094790, Medtr5g004650, Medtr5g008820, Medtr5g022900, Medtr5g027790, Medtr5g031460, Medtr5g031860, Medtr5g032510, Medtr5g043630, Medtr5g067840, Medtr5g085390, Medtr5g085920, Medtr6g032990, Medtr6g037360, Medtr7g018450, Medtr7g029505, Medtr7g037430,
Medtr7g046380, Medtr7g065880, Medtr7g078710, Medtr7g097140, Medtr7g099475, Medtr7g100900, Medtr7g101280, Medtr8g012605, Medtr8g018520, Medtr8g020540, Medtr8g031490, Medtr8g051640, Medtr8g063220, Medtr8g063950, Medtr8g072310, Medtr8g099335, Medtr8g101360, Medtr8g103750, Medtr8g442340

Targets with a motif in a conserved element (175):
Medtr0001s0580, Medtr0002s1200, Medtr0016s0060, Medtr0017s0240, Medtr0095s0120, Medtr0224s0030, Medtr0286s0070, Medtr0421s0030, Medtr0432s0040, Medtr0495s0020, Medtr0578s0010, Medtr1g007880, Medtr1g008140, Medtr1g017570, Medtr1g017890, Medtr1g018700, Medtr1g023840, Medtr1g026850, Medtr1g035770, Medtr1g037050, Medtr1g044785, Medtr1g054285, Medtr1g068820, Medtr1g072070, Medtr1g073430,
Medtr1g077260, Medtr1g077560, Medtr1g077600, Medtr1g081830, Medtr1g087380, Medtr1g088795, Medtr1g094830, Medtr1g094890, Medtr1g098900, Medtr1g109620, Medtr1g111060, Medtr1g114240, Medtr2g007870, Medtr2g015510, Medtr2g018360, Medtr2g024350, Medtr2g024360, Medtr2g035610, Medtr2g046000, Medtr2g054380, Medtr2g059180, Medtr2g059590, Medtr2g060580, Medtr2g075400, Medtr2g078700,
Medtr2g084540, Medtr2g093740, Medtr2g096125, Medtr2g096890, Medtr3g007770, Medtr3g010100, Medtr3g035620, Medtr3g035630, Medtr3g047890, Medtr3g048280, Medtr3g051060, Medtr3g051240, Medtr3g060860, Medtr3g061110, Medtr3g062910, Medtr3g064600, Medtr3g067650, Medtr3g067825, Medtr3g077750, Medtr3g083580, Medtr3g085380, Medtr3g091650, Medtr3g100270, Medtr3g102170, Medtr3g104460,
Medtr3g110050, Medtr3g111210, Medtr3g111950, Medtr3g435530, Medtr3g461490, Medtr3g498825, Medtr4g006070, Medtr4g008010, Medtr4g015670, Medtr4g019580, Medtr4g024600, Medtr4g032390, Medtr4g045760, Medtr4g059300, Medtr4g059305, Medtr4g077803, Medtr4g079105, Medtr4g082060, Medtr4g087040, Medtr4g089145, Medtr4g093150, Medtr4g094748, Medtr4g099050, Medtr4g102460, Medtr4g102910,
Medtr4g113020, Medtr4g114340, Medtr4g115130, Medtr4g123490, Medtr4g126160, Medtr4g129220, Medtr4g130490, Medtr4g131000, Medtr4g132230, Medtr4g132575, Medtr4g134320, Medtr5g009130, Medtr5g009410, Medtr5g010650, Medtr5g013730, Medtr5g021710, Medtr5g047050, Medtr5g065843, Medtr5g065920, Medtr5g071340, Medtr5g080920, Medtr5g080940, Medtr5g087240, Medtr5g087290, Medtr5g091090,
Medtr6g017130, Medtr6g022230, Medtr6g027480, Medtr6g029330, Medtr6g036573, Medtr6g052140, Medtr6g052220, Medtr6g077490, Medtr6g082050, Medtr6g086445, Medtr6g477860, Medtr7g026320, Medtr7g058440, Medtr7g060630, Medtr7g066730, Medtr7g074100, Medtr7g074650, Medtr7g085410, Medtr7g091750, Medtr7g102820, Medtr7g112350, Medtr7g113320, Medtr7g116570, Medtr7g116610, Medtr7g117600,
Medtr8g017100, Medtr8g017210, Medtr8g018430, Medtr8g019530, Medtr8g020870, Medtr8g024480, Medtr8g027970, Medtr8g031630, Medtr8g031650, Medtr8g032320, Medtr8g036730, Medtr8g037075, Medtr8g065120, Medtr8g070015, Medtr8g076110, Medtr8g080080, Medtr8g089260, Medtr8g098535, Medtr8g099205, Medtr8g103740, Medtr8g432590, Medtr8g442650, Medtr8g446430, Medtr8g447050, Medtr8g467000
